A KEGG organism pathway
Organism: Drechmeria coniospora (Eukaryotes > Fungi > Ascomycetes > Sordariomycetes)
Genes are placed on KEGG's reference pathway by orthology. The organism may not use every step.

Interactions and regulation (reference wiring, genes placed by orthology)
* Key: -> activation, -| inhibition, => induced expression, =| repressed expression, --- binding, -+- dissociation, ..> indirect effect, -/- lost interaction, ... state change.
* DCS_05228 is linked to DCS_03957 (relation type not given)
* DCS_00426 is linked to DCS_07421 (relation type not given)
* DCS_07421 is linked to DCS_06849 (relation type not given)
* DCS_06109 is linked to DCS_06849 (relation type not given)

Genes
* DCS_05848 (63718491): (RefSeq) hypothetical protein [K13335]
* DCS_04845 (63717488): (RefSeq) Peroxin-3 family protein [K13336]
* DCS_05351 (63717994): (RefSeq) peroxin [K13337]
* DCS_05228 (63717871): (RefSeq) peroxin-1 [K13338; EC 3.6.4.-]
* DCS_03957 (63716600): (RefSeq) Peroxisomal biogenesis factor 6 [K13339; EC 3.6.4.-]
* DCS_00426 (63713069): (RefSeq) peroxisome targeting signal type 2 receptor [K13341]
* DCS_07421 (63720064): (RefSeq) tetratricopeptide-like protein [K13342]
* DCS_06849 (63719492): (RefSeq) hypothetical protein [K13343]
* DCS_06109 (63718752): (RefSeq) hypothetical protein [K13344]
* DCS_00533 (63713176): (RefSeq) Pex [K13345]
* DCS_03831 (63716474): (RefSeq) RING-1 like protein [K13346; EC 2.3.2.27]
* DCS_03769 (63716412): (RefSeq) peroxisomal biogenesis factor 2 [K06664; EC 2.3.2.27, 2.3.2.36]
* DCS_06025 (63718668): (RefSeq) hypothetical protein [K13348]
* DCS_06584 (63719227): (RefSeq) integral membrane protein, Mpv17/PMP22 family [K13348]
* DCS_06508 (63719151): (RefSeq) hypothetical protein [K13354]
* DCS_07672 (63720315): (RefSeq) peroxisomal membrane protein PMP47B [K13354]
* DCS_05665 (63718308): (RefSeq) alpha-methylacyl-CoA racemase [K01796; EC 5.1.99.4]
* DCS_06159 (63718802): (RefSeq) nonspecific lipid-transfer protein precursor [K08764; EC 2.3.1.176]
* DCS_05339 (63717982): (RefSeq) acetyl-CoA acetyltransferase [K07513; EC 2.3.1.16]
* DCS_07010 (63719653): (RefSeq) 3-ketoacyl-CoA thiolase [K07513; EC 2.3.1.16]
* DCS_07781 (63720424): (RefSeq) putative acetyl-CoA C-acyltransferase precursor [K07513; EC 2.3.1.16]
* DCS_03905 (63716548): (RefSeq) hypothetical protein [K13237; EC 1.3.1.124]
* DCS_01602 (63714245): (RefSeq) enoyl-CoA hydratase/isomerase family protein [K12663; EC 5.3.3.21]
* DCS_07240 (63719883): (RefSeq) hypothetical protein [K15628; EC 7.6.2.4]
* DCS_07859 (63720502): (RefSeq) lipid transporter [K15628; EC 7.6.2.4]
* DCS_02866 (63715509): (RefSeq) long-chain-fatty-acid--CoA ligase FAA2 [K01897; EC 6.2.1.3]
* DCS_06968 (63719611): (RefSeq) Long-chain acyl-CoA synthetase [K01897; EC 6.2.1.3]
* DCS_02580 (63715223): (RefSeq) 3,2-trans-enoyl-CoA isomerase [K13239; EC 5.3.3.8]
* DCS_02603 (63715246): (RefSeq) hypothetical protein [K03426; EC 3.6.1.22]
* DCS_00844 (63713487): (RefSeq) carnitine acetyl transferase [K00624; EC 2.3.1.7]
* DCS_02416 (63715059): (RefSeq) carnitine acetyl transferase [K00624; EC 2.3.1.7]
* DCS_05120 (63717763): (RefSeq) hypothetical protein [K00869; EC 2.7.1.36]
* DCS_07279 (63719922): (RefSeq) alanine--glyoxylate aminotransferase [K00830; EC 2.6.1.44, 2.6.1.45, 2.6.1.51]
* DCS_06244 (63718887): (RefSeq) D-amino-acid oxidase [K00273; EC 1.4.3.3]
* DCS_01722 (63714365): (RefSeq) hypothetical protein [K00031; EC 1.1.1.42]
* DCS_03460 (63716103): (RefSeq) hypothetical protein [K00306; EC 1.5.3.1, 1.5.3.7]
* DCS_06890 (63719533): (RefSeq) fructosyl-amino acid oxidase [K00306; EC 1.5.3.1, 1.5.3.7]
* DCS_07100 (63719743): (RefSeq) sarcosine oxidase [K00306; EC 1.5.3.1, 1.5.3.7]
* DCS_02343 (63714986): (RefSeq) hydroxymethylglutaryl-CoA lyase [K01640; EC 4.1.3.4]
* DCS_01156 (63713799): (RefSeq) catalase [K03781; EC 1.11.1.6]
* DCS_06755 (63719398): (RefSeq) peroxiredoxin 5, prdx5 [K11187; EC 1.11.1.24]
* DCS_04886 (63717529): (RefSeq) Superoxide dismutase [K04565; EC 1.15.1.1]
* DCS_04144 (63716787): (RefSeq) Superoxide dismutase [K04564; EC 1.15.1.1]
* DCS_05509 (63718152): (RefSeq) putative SOD2-superoxide dismutase precursor, mitochondrial [K04564; EC 1.15.1.1]
* DCS_06303 (63718946): (RefSeq) hypothetical protein [K04564; EC 1.15.1.1]
* DCS_01143 (63713786): (RefSeq) epoxide hydrolase [K08726; EC 3.3.2.10, 3.1.3.76]
* DCS_01259 (63713902): (RefSeq) hypothetical protein [K13299; EC 2.5.1.18]
* DCS_08090 (63720733): (RefSeq) xanthine dehydrogenase [K00106; EC 1.17.1.4, 1.17.3.2]

Name of this pathway: Peroxisome - Drechmeria coniospora
KEGG pathway dcon04146
Class: Cellular Processes > Transport and catabolism
